# Fusobacterium sp. THCT13E1

Carbohydrate-active enzymes of this genome, by CAZy family (locus or protein name [GenBank protein]).
Taxonomy ID: 3144697
Lineage: cellular organisms; Bacteria; Fusobacteriati; Fusobacteriota; Fusobacteriia; Fusobacteriales; Fusobacteriaceae; Fusobacterium; unclassified Fusobacterium
Glycoside Hydrolases (GH) in 15 proteins; GlycosylTransferases (GT) in 48 proteins; Carbohydrate Esterases (CE) in 6 proteins; Carbohydrate-Binding Modules (CBM) in 2 proteins

GH1 (2): ABF215_00110 [YCU91781.1]; ABF215_00820 (fragment) [YCU93464.1]
GH4 (2): ABF215_04380 [YCU92569.1]; ABF215_17285 [YCU91746.1]
GH13 (1): ABF215_15400 [YCU91375.1]
GH23 (1): ABF215_06735 [YCU93027.1]
GH24 (2): ABF215_03075 [YCU92336.1]; ABF215_06520 (fragment) [YCU92985.1]
GH73 (2): ABF215_09810 (fragment) [YCU90294.1]; ABF215_00480 [YCU91854.1]
GH77 (1): ABF215_06430 (MalQ) [YCU92967.1]
GH88 (1): ABF215_09645 [YCU90261.1]
GHnc (2): ABF215_12855 (MltG) [YCU90883.1]; ABF215_10965 [YCU90515.1]
GT2 (15): ABF215_08025 [YCU93273.1]; ABF215_07500 [YCU93177.1]; ABF215_04690 [YCU92631.1]; ABF215_06280 [YCU92938.1]; ABF215_08000 [YCU93268.1]; ABF215_06350 [YCU92952.1]; ABF215_07980 [YCU93264.1]; ABF215_14310 [YCU91168.1]; ABF215_06330 [YCU92948.1]; ABF215_07850 [YCU93245.1]; ABF215_03210 [YCU92356.1]; ABF215_14360 [YCU91178.1]; ABF215_04665 [YCU92626.1]; ABF215_07805 [YCU93236.1]; ABF215_06400 [YCU92961.1]
GT4 (9): ABF215_07440 [YCU93165.1]; ABF215_07995 [YCU93267.1]; ABF215_07420 [YCU93161.1]; ABF215_06320 [YCU92946.1]; ABF215_07985 [YCU93265.1]; ABF215_07785 [YCU93232.1]; ABF215_06270 [YCU92936.1]; ABF215_04685 [YCU92630.1]; ABF215_07770 [YCU93229.1]
GT4+CE4 (1): ABF215_11235 [YCU90567.1]
GT5 (1): ABF215_06405 [YCU92962.1]
GT9 (6): ABF215_06265 [YCU92935.1]; ABF215_03220 [YCU92358.1]; ABF215_06230 [YCU92928.1]; ABF215_03275 [YCU92369.1]; ABF215_03215 [YCU92357.1]; ABF215_03230 [YCU92360.1]
GT19 (1): ABF215_06650 (LpxB) [YCU93010.1]
GT28 (1): ABF215_01950 (MurG) [YCU92119.1]
GT30 (1): ABF215_16010 [YCU91495.1]
GT32 (2): ABF215_06290 [YCU92940.1]; ABF215_08005 [YCU93269.1]
GT35 (1): ABF215_06425 [YCU92966.1]
GT51 (2): ABF215_07370 (PbpC) (fragment) [YCU93152.1]; ABF215_10515 [YCU90427.1]
GT104 (1): ABF215_12775 (EarP) [YCU93441.1]
GT119 (2): ABF215_09290 [YCU90194.1]; ABF215_06070 (RodA) [YCU92897.1]
GT121 (1): ABF215_06310 [YCU92944.1]
GTnc (4): ABF215_07800 [YCU93235.1]; ABF215_07450 [YCU93167.1]; ABF215_14355 [YCU91177.1]; ABF215_16660 [YCU91624.1]
CE4 (2): ABF215_06300 [YCU92942.1]; ABF215_06275 [YCU92937.1]
CE7 (1): ABF215_03490 [YCU92408.1]
CE9 (1): ABF215_07180 (NagA) [YCU93114.1]
CE11 (1): ABF215_06630 (LpxC) [YCU93006.1]
CBM48+GH13 (1): ABF215_06420 (GlgB) [YCU92965.1]
CBM50+CBM50 (1): ABF215_05215 [YCU92733.1]